EMBL GEMs Marinospirillum celere DSM 18438: Cofactor and Prosthetic Group Biosynthesis
Organism: Marinospirillum celere DSM 18438
131 reactions and 119 genes.
The model file names no subsystems; reactions are grouped by the subsystem or pathway that their identifiers have in BiGG, VMH, KEGG or MetaCyc, so a group may be only a fragment of its pathway.

- Chorismate + L-Glutamine => 4-amino-4-deoxychorismate + L-Glutamate in the cytosol. 4-amino-4-deoxychorismate synthase (EC 2.6.1.85), encoded by WP_091960312.1 and WP_091961383.1.
- 4-amino-4-deoxychorismate => 4-Aminobenzoate + H+ + Pyruvate in the cytosol. 4-aminobenzoate synthase (EC 4.1.3.38), encoded by WP_091959703.1 or WP_091959706.1.
- 4-Aminobenzoate + 6-hydroxymethyl-dihydropterin pyrophosphate => Dihydropteroate + Diphosphate in the cytosol. Dihydropteroate synthase (EC 2.5.1.15), encoded by WP_091963776.1.
- ATP + Dihydropteroate + L-Glutamate => ADP + 7,8-Dihydrofolate + H+ + Phosphate in the cytosol. Dihydrofolate synthase (EC 6.3.2.17), encoded by WP_091964670.1.
- 7,8-Dihydrofolate + H+ + NADPH <=> NADP+ + 5,6,7,8-Tetrahydrofolate in the cytosol. Dihydrofolate reductase (EC 1.5.1.3), encoded by WP_091962296.1 or WP_091964250.1.
- Glyceraldehyde 3-phosphate + H+ + Pyruvate => CO2 + 1-deoxy-D-xylulose 5-phosphate in the cytosol. 1-deoxy-D-xylulose 5-phosphate synthase (EC 2.2.1.7), encoded by WP_091964946.1.
- 1-deoxy-D-xylulose 5-phosphate + H+ + NADPH => 2-C-methyl-D-erythritol 4-phosphate + NADP+ in the cytosol. 1-deoxy-D-xylulose reductoisomerase (EC 1.1.1.267), encoded by WP_091964563.1.
- 2-C-methyl-D-erythritol 4-phosphate + CTP + H+ => 4-(cytidine 5'-diphospho)-2-C-methyl-D-erythritol + Diphosphate in the cytosol. 2-C-methyl-D-erythritol 4-phosphate cytidylyltransferase (EC 2.7.7.60), encoded by WP_091963962.1.
- 4-(cytidine 5'-diphospho)-2-C-methyl-D-erythritol + ATP => 2-phospho-4-(cytidine 5'-diphospho)-2-C-methyl-D-erythritol + ADP + H+ in the cytosol. 4-(cytidine 5'-diphospho)-2-C-methyl-D-erythritol kinase (EC 2.7.1.148), encoded by WP_091960714.1.
- 2-phospho-4-(cytidine 5'-diphospho)-2-C-methyl-D-erythritol => 2-C-methyl-D-erythritol 2,4-cyclodiphosphate + CMP in the cytosol. 2-C-methyl-D-erythritol 2,4-cyclodiphosphate synthase (EC 4.6.1.12), encoded by WP_091963962.1.
- 1-deoxy-D-xylulose 5-phosphate + NAD+ + O-Phospho-4-hydroxy-L-threonine => CO2 + H+ + 2 H2O + NADH + Pyridoxine 5'-phosphate + Phosphate in the cytosol. Pyridoxine 5'-phosphate synthase, encoded by WP_091960649.1 and WP_091961759.1.
- O2 + Pyridoxine 5'-phosphate => Hydrogen peroxide + Pyridoxal 5'-phosphate in the cytosol. Pyridoxine 5'-phosphate oxidase (EC 1.4.3.5), encoded by WP_091959397.1 or WP_091964223.1.
- D-Alanine + Pyridoxal 5'-phosphate => Pyridoxamine 5'-phosphate + Pyruvate in the cytosol. D-alanine transaminase, encoded by WP_091962388.1.
- H2O + O2 + Pyridoxamine 5'-phosphate => Hydrogen peroxide + Ammonium + Pyridoxal 5'-phosphate in the cytosol. Pyridoxamine 5'-phosphate oxidase (EC 1.4.3.5), encoded by WP_091959397.1 or WP_091964223.1.
- L-Alanine + Pyridoxal 5'-phosphate => Pyridoxamine 5'-phosphate + Pyruvate in the cytosol. Alanine transaminase, encoded by WP_091962388.1.
- ATP + L-Cysteine + 1-deoxy-D-xylulose 5-phosphate + L-Tyrosine => 4-Methyl-5-(2-phosphoethyl)-thiazole + L-Alanine + AMP + CO2 + H+ + H2O + Diphosphate + 4-Hydroxy-benzyl alcohol in the cytosol. Thiazole phosphate synthesis, encoded by WP_091962372.1 or WP_091965131.1.
- 2-Methyl-4-amino-5-hydroxymethylpyrimidine diphosphate + 4-Methyl-5-(2-phosphoethyl)-thiazole + H+ => Diphosphate + Thiamin monophosphate in the cytosol. Thiamine-phosphate diphosphorylase (EC 2.5.1.3), encoded by WP_091963842.1.
- ATP + Thiamin monophosphate => ADP + Thiamine diphosphate in the cytosol. Thiamine-phosphate kinase (EC 2.7.4.16), encoded by WP_091962372.1.
- H2O + Thiamine diphosphate => H+ + Phosphate + Thiamin monophosphate in the cytosol. Thiamin pyrophosphatase (EC 3.6.1.15), encoded by WP_091960941.1.
- ATP + Dehydroglycine + 1-deoxy-D-xylulose 5-phosphate + H+ + IscS with bound sulfur + NADPH => 4-Methyl-5-(2-phosphoethyl)-thiazole + AMP + CO2 + 2 H2O + IscS sulfur acceptor protein + NADP+ + Diphosphate in the cytosol. Thiazole phosphate synthesis, no gene assigned.
- L-Cysteine + IscS sulfur acceptor protein => L-Alanine + IscS with bound sulfur in the cytosol. ISC Cysteine desulfuration, encoded by WP_091964447.1.
- IscS with bound sulfur + MoaD Protein with bound AMP + NADH => AMP + IscS sulfur acceptor protein + MoaD Protein with thiocarboxylate + NAD+ in the cytosol. MoaD sulfuration (nadh, assumed), no gene assigned.
- Cyclic pyranopterin monophosphate + Cu2+ + 2 MoaD Protein with thiocarboxylate => 5 H+ + 2 MoaD Protein with carboxylate + Molybdopterin in the cytosol. Molybdopterin synthase, no gene assigned.
- ATP + H+ + MoaD Protein with carboxylate => MoaD Protein with bound AMP + Diphosphate in the cytosol. Molybdopterin synthase sulfurylase, encoded by WP_091960735.1.
- ATP + H+ + Molybdopterin => Adenylated molybdopterin + Diphosphate in the cytosol. Molybdopterin adenylyltransferase (EC 2.7.7.75), encoded by WP_091963071.1.
- Molybdenum cofactor + Adenylated molybdopterin => AMP + Bis-molybdenum cofactor + Cu2+ in the cytosol. Bis-molybdenum cofactor synthase, encoded by WP_091963074.1 or WP_091965151.1.
- Bis-molybdenum cofactor + GTP + H+ => Bis-molybdopterin mono-guanine dinucleotide + Diphosphate in the cytosol. Bis-molybdopterin guanine dinucleotide synthase (single GDP), encoded by WP_091965077.1 or WP_091965147.1 or (WP_091965147.1 and WP_091965149.1).
- Bis-molybdopterin mono-guanine dinucleotide + GTP + H+ => Bis-molybdopterin guanine dinucleotide + Diphosphate in the cytosol. Bis-molybdopterin guanine dinucleotide synthase, encoded by WP_091965077.1 or WP_091965147.1 or (WP_091965147.1 and WP_091965149.1).
- 2 H+ + Molybdate + Adenylated molybdopterin => AMP + Cu2+ + H2O + Molybdenum cofactor in the cytosol. Molybdenum cofactor synthase, encoded by WP_091963074.1 or WP_091965151.1.
- ATP + L-Cysteine + L-Glutamate => ADP + Gamma-L-Glutamyl-L-cysteine + H+ + Phosphate in the cytosol. Gamma-glutamylcysteine synthetase (EC 6.3.2.2), encoded by WP_091961812.1.
- ATP + Gamma-L-Glutamyl-L-cysteine + Glycine => ADP + Reduced glutathione + H+ + Phosphate in the cytosol. Glutathione synthetase (EC 6.3.2.3), encoded by WP_091963578.1.
- Oxidized glutathione + H+ + NADPH <=> 2 Reduced glutathione + NADP+ in the cytosol. Glutathione oxidoreductase (EC 1.8.1.7), encoded by WP_091959416.1.
- ATP + L-Glutamate + TRNA (Glu) => AMP + L-Glutamyl-tRNA(Glu) + Diphosphate in the cytosol. Glutamyl-tRNA synthetase (EC 6.1.1.24), encoded by WP_091958206.1 or WP_091963828.1.
- L-Glutamyl-tRNA(Glu) + H+ + NADPH => L-Glutamate 1-semialdehyde + NADP+ + TRNA (Glu) in the cytosol. Glutamyl-tRNA reductase (EC 1.2.1.70), encoded by WP_091960722.1.
- L-Glutamate 1-semialdehyde <=> 5-Amino-4-oxopentanoate in the cytosol. Glutamate-1-semialdehyde aminotransferase (EC 5.4.3.8), encoded by WP_091963839.1.
- 2 5-Amino-4-oxopentanoate => H+ + 2 H2O + Porphobilinogen in the cytosol. Porphobilinogen synthase (EC 4.2.1.24), encoded by WP_091961303.1.
- H2O + 4 Porphobilinogen => Hydroxymethylbilane + 4 Ammonium in the cytosol. Hydroxymethylbilane synthase (EC 4.3.1.8), encoded by WP_091963448.1.
- Hydroxymethylbilane => H2O + Uroporphyrinogen III in the cytosol. Uroporphyrinogen-III synthase (EC 4.2.1.75), encoded by WP_091963446.1.
- 2 S-Adenosyl-L-methionine + Uroporphyrinogen III => 2 S-Adenosyl-L-homocysteine + Dihydrosirohydrochlorin + H+ in the cytosol. Uroporphyrinogen methyltransferase (EC 2.1.1.107), encoded by WP_091961119.1 or WP_091961144.1 or WP_091963443.1.
- Dihydrosirohydrochlorin + NAD+ => H+ + NADH + Sirohydrochlorin in the cytosol. Sirohydrochlorin dehydrogenase (NAD) (EC 1.3.1.76), encoded by WP_091961119.1 or WP_091961144.1.
- Fe2+ + Sirohydrochlorin => 3 H+ + Siroheme in the cytosol. Sirohydrochlorin ferrochelatase (EC 4.99.1.4), encoded by WP_091961119.1 or WP_091961144.1.
- 4 H+ + Uroporphyrinogen III => 4 CO2 + Coproporphyrinogen III in the cytosol. Uroporphyrinogen decarboxylase (uroporphyrinogen III) (EC 4.1.1.37), encoded by WP_091963920.1.
- Coproporphyrinogen III + 2 H+ + O2 => 2 CO2 + 2 H2O + Protoporphyrinogen IX in the cytosol. Coproporphyrinogen oxidase (O2 required) (EC 1.3.3.3), encoded by WP_091964516.1.
- 1.5 O2 + Protoporphyrinogen IX => 3 H2O + Protoporphyrin in the cytosol. Protoporphyrinogen oxidase (aerobic) (EC 1.3.3.4), encoded by WP_091960728.1 or WP_091963847.1.
- Fe2+ + Protoporphyrin => 2 H+ + Protoheme in the cytosol. Ferrochelatase (EC 4.99.1.1), encoded by WP_091960196.1.
- Farnesyl diphosphate + H2O + Protoheme => Heme O + Diphosphate in the cytosol. Heme O synthase (EC 2.5.1.-), encoded by WP_091964322.1.
- 2 S-Adenosyl-L-methionine + Coproporphyrinogen III => 2 CO2 + 2 5'-Deoxyadenosine + 2 L-Methionine + Protoporphyrinogen IX in the cytosol. Oxygen Independent coproporphyrinogen-III oxidase (EC 1.3.99.22), encoded by WP_091961862.1 or WP_091963862.1.
- 5'-Deoxyadenosine + H2O => 5'-deoxyribose + Adenine in the cytosol. 5'-deoxyadenosine nuclosidase, no gene assigned.
- L-Glutamate + 2-Oxo-3-hydroxy-4-phosphobutanoate <=> 2-Oxoglutarate + O-Phospho-4-hydroxy-L-threonine in the cytosol. O-Phospho-4-hydroxy-L-threonine:2-oxoglutarate aminotransferase (EC 2.6.1.52), encoded by WP_091957540.1.
- H2O + O-Phospho-4-hydroxy-L-threonine => 4-Hydroxy-L-threonine + Phosphate in the cytosol. 4-Hydroxy-L-threonine synthase (EC 4.2.3.1), encoded by WP_091962626.1.
- 4-Hydroxy-L-threonine + ATP => ADP + H+ + O-Phospho-4-hydroxy-L-threonine in the cytosol. 4-Hydroxy-L-threonine kinase (EC 2.7.1), no gene assigned.
- 5-amino-1-(5-phospho-D-ribosyl)imidazole + H2O + NAD+ => 4-Amino-2-methyl-5-phosphomethylpyrimidine + 2 Formate + 3 H+ + NADH in the cytosol. 4-amino-2-methyl-5-phosphomethylpyrimidine synthetase, encoded by WP_091965135.1.
- 4-Amino-2-methyl-5-phosphomethylpyrimidine + ATP => 2-Methyl-4-amino-5-hydroxymethylpyrimidine diphosphate + ADP in the cytosol. Phosphomethylpyrimidine kinase (EC 2.7.4.7), encoded by WP_091963844.1.
- 2-Methyl-4-amino-5-hydroxymethylpyrimidine diphosphate + H2O => 4-Amino-2-methyl-5-phosphomethylpyrimidine + H+ + Phosphate in the cytosol. 2-Methyl-4-amino-5-hydroxymethylpyrimidine diphosphatase, encoded by WP_091960941.1.
- L-Aspartate + H+ => Beta-Alanine + CO2 in the cytosol. Aspartate 1-decarboxylase (EC 4.1.1.15), encoded by WP_091963808.1.
- Beta-Alanine + ATP + (R)-Pantoate => AMP + H+ + (R)-Pantothenate + Diphosphate in the cytosol. Pantothenate synthase (EC 6.3.2.1), encoded by WP_091963810.1.
- ATP + (R)-Pantothenate => D-4'-Phosphopantothenate + ADP + H+ in the cytosol. Pantothenate kinase (EC 2.7.1.33), encoded by WP_091964835.1.
- D-4'-Phosphopantothenate + CTP + L-Cysteine => N-((R)-4-Phosphopantothenoyl)-L-cysteine + CMP + H+ + Diphosphate in the cytosol. Phosphopantothenate-cysteine ligase (EC 6.3.2.5), encoded by WP_091962174.1.
- N-((R)-4-Phosphopantothenoyl)-L-cysteine + H+ => CO2 + Pantetheine 4'-phosphate in the cytosol. Phosphopantothenoylcysteine decarboxylase (EC 4.1.1.36), encoded by WP_091962174.1.
- ATP + H+ + Pantetheine 4'-phosphate => Dephospho-CoA + Diphosphate in the cytosol. Pantetheine-phosphate adenylyltransferase (EC 2.7.7.3), encoded by WP_091964381.1.
- ATP + Dephospho-CoA => ADP + CoA + H+ in the cytosol. Dephospho-CoA kinase (EC 2.7.1.24), encoded by WP_091960918.1.
- L-Aspartate + O2 => H+ + Hydrogen peroxide + Iminoaspartate in the cytosol. L-aspartate oxidase (EC 1.4.3.16), encoded by WP_091960625.1.
- Dihydroxyacetone phosphate + Iminoaspartate => 2 H2O + Phosphate + Quinolinate in the cytosol. Quinolinate synthase (EC 2.5.1.72), encoded by WP_091964317.1.
- 2 H+ + 5-Phospho-alpha-D-ribose 1-diphosphate + Quinolinate => CO2 + Nicotinate D-ribonucleotide + Diphosphate in the cytosol. Nicotinate-nucleotide diphosphorylase (carboxylating) (EC 2.4.2.19), encoded by WP_091961935.1.
- L-Cysteine + Dethiobiotin => L-Alanine + Biotin + 2 H+ in the cytosol. Biotin synthase (ala-L producing), encoded by WP_091957853.1.
- Dethiobiotin + 2 Sulfur <=> Biotin + Hydrogen sulfide in the cytosol. Biotin synthase (EC 2.8.1.6), no gene assigned.
- S-Adenosyl-L-methionine + Dethiobiotin + Sulfur => Biotin + 5'-Deoxyadenosine + H+ + L-Methionine in the cytosol. Biotin synthase (EC 2.8.1.6), encoded by WP_091957853.1.
- Chorismate => 4-Hydroxybenzoate + Pyruvate in the cytosol. Chorismate pyruvate lyase (EC 4.1.3.40), encoded by WP_091962864.1.
- 4-Hydroxybenzoate + All-trans-Octaprenyl diphosphate => 3-Octaprenyl-4-hydroxybenzoate + Diphosphate in the cytosol. Hydroxybenzoate octaprenyltransferase (EC 2.5.1.39), encoded by WP_091962866.1.
- 3-Octaprenyl-4-hydroxybenzoate + H+ => 2-Octaprenylphenol + CO2 in the cytosol. Octaprenyl-hydroxybenzoate decarboxylase (EC 4.1.1.98), encoded by WP_091962302.1.
- 2-Octaprenylphenol + 0.5 O2 => 2-Octaprenyl-6-hydroxyphenol in the cytosol. 2-Octaprenylphenol hydroxylase, encoded by WP_091961300.1.
- GTP + H2O => Cyclic pyranopterin monophosphate + Diphosphate in the cytosol. Cyclic pyranopterin monophosphate synthase (EC 4.1.99.18), no gene assigned.
- D-Ribulose 5-phosphate => 3,4-dihydroxy-2-butanone 4-phosphate + Formate + H+ in the cytosol. 3,4-Dihydroxy-2-butanone-4-phosphate synthase (EC 4.1.99.12), encoded by WP_091962378.1.
- 4-(1-D-Ribitylamino)-5-aminouracil + 3,4-dihydroxy-2-butanone 4-phosphate => 6,7-Dimethyl-8-(1-D-ribityl)lumazine + 2 H2O + Phosphate in the cytosol. Riboflavin synthase (EC 2.5.1.78), encoded by WP_091961473.1 or WP_091962755.1.
- 2 6,7-Dimethyl-8-(1-D-ribityl)lumazine => 4-(1-D-Ribitylamino)-5-aminouracil + Riboflavin in the cytosol. Riboflavin synthase (EC 2.5.1.9), no gene assigned.
- H+ + NADPH + Riboflavin => NADP+ + Reduced riboflavin in the cytosol. Flavin reductase (EC 1.5.1.41), encoded by WP_091962299.1.
- H+ + NADH + Riboflavin => NAD+ + Reduced riboflavin in the cytosol. Flavin reductase (NAD) (EC 1.5.1.41), encoded by WP_091962299.1.
- ATP + Riboflavin => ADP + FMN + H+ in the cytosol. Riboflavin kinase (EC 2.7.1.26), encoded by WP_091962972.1.
- ATP + FMN + H+ => FAD + Diphosphate in the cytosol. FMN adenylyltransferase (EC 2.7.7.2), encoded by WP_091962972.1.
- FMN + H+ + NADH => Reduced FMN + NAD+ in the cytosol. FMN reductase (EC 1.5.1.42), encoded by WP_091961815.1 or WP_091962299.1.
- FMN + H+ + NADPH => Reduced FMN + NADP+ in the cytosol. FMN reductase (EC 1.5.1.39), encoded by WP_091962299.1.
- H+ + O-Succinylbenzoyl-CoA => 1,4-dihydroxy-2-napthoyl-CoA + H2O in the cytosol. 1,4-dihydroxy-2-napthoyl-CoA synthase, no gene assigned.
- 1,4-dihydroxy-2-napthoyl-CoA + H2O => CoA + 1,4-Dihydroxy-2-naphthoate + H+ in the cytosol. 1,4-dihydroxy-2-napthoyl-CoA thioesterase, encoded by WP_091959509.1.
- 1,4-Dihydroxy-2-naphthoate + All-trans-Octaprenyl diphosphate => 2-Demethylmenaquinone 8 + CO2 + H+ + Diphosphate in the cytosol. 1,4-dihydroxy-2-naphthoate octaprenyltransferase, encoded by WP_091958882.1.
- 2-Demethylmenaquinone 8 + S-Adenosyl-L-methionine => S-Adenosyl-L-homocysteine + H+ + Menaquinone 8 in the cytosol. S-adenosylmethione:2-demethylmenaquinone methyltransferase, encoded by WP_091959187.1 or WP_091960021.1.
- 1,4-Dihydroxy-2-naphthoate + H+ + All-trans-Octaprenyl diphosphate => 2-Demethylmenaquinol 8 + CO2 + Diphosphate in the cytosol. 1,4-dihydroxy-2-naphthoate octaprenyltransferase (EC 2.5.1.74), encoded by WP_091958882.1.
- 2-Demethylmenaquinol 8 + S-Adenosyl-L-methionine => S-Adenosyl-L-homocysteine + H+ + Menaquinol 8 in the cytosol. S-adenosylmethione:2-demthylmenaquinole methyltransferase (menaquinone 8) (EC 2.1.1.163), encoded by WP_091960021.1.
- H+ + 1-hydroxy-2-methyl-2-(E)-butenyl 4-diphosphate + NADH => Dimethylallyl diphosphate + H2O + NAD+ in the cytosol. 1-hydroxy-2-methyl-2-(E)-butenyl 4-diphosphate reductase (dmpp) (EC 1.17.1.2), encoded by WP_091959757.1.
- Dimethylallyl diphosphate + Isopentenyl diphosphate => Geranyl diphosphate + Diphosphate in the cytosol. Dimethylallyltranstransferase (EC 2.5.1.1), encoded by WP_091964943.1.
- Geranyl diphosphate + Isopentenyl diphosphate => Farnesyl diphosphate + Diphosphate in the cytosol. Geranyltranstransferase (EC 2.5.1.10), encoded by WP_091964943.1.
- Farnesyl diphosphate + 5 Isopentenyl diphosphate => All-trans-Octaprenyl diphosphate + 5 Diphosphate in the cytosol. Octaprenyl pyrophosphate synthase (EC 2.5.1.90), encoded by WP_091962929.1.
- Farnesyl diphosphate + 8 Isopentenyl diphosphate => 8 Diphosphate + Undecaprenyl diphosphate in the cytosol. Undecaprenyl diphosphate synthase (EC 2.5.1, 2.5.1.31, 2.5.1.), encoded by WP_091964096.1.
- D-Erythrose 4-phosphate + H2O + NAD+ <=> 4-Phospho-D-erythronate + 2 H+ + NADH in the cytosol. Erythrose 4-phosphate dehydrogenase (EC 1.2.1.72), encoded by WP_091962907.1 or WP_091963213.1.
- 4-Phospho-D-erythronate + NAD+ <=> H+ + NADH + 2-Oxo-3-hydroxy-4-phosphobutanoate in the cytosol. Erythronate 4-phosphate (4per) dehydrogenase (EC 1.1.1.290), encoded by WP_091957750.1.
- FAD + H+ + NADH => FADH2 + NAD+ in the cytosol. FAD reductase (EC 1.5.1.45), encoded by WP_091962299.1.
- GTP + H2O => 2-Amino-4-hydroxy-6-(erythro-1,2,3-trihydroxypropyl)dihydropteridine triphosphate + Formate + H+ in the cytosol. GTP cyclohydrolase I (EC 3.5.4.16), encoded by WP_091958053.1.
- 2-Amino-4-hydroxy-6-(erythro-1,2,3-trihydroxypropyl)dihydropteridine triphosphate + H2O => Dihydroneopterin monophosphate + H+ + Diphosphate in the cytosol. Dihydroneopterin triphosphate pyrophosphatase (EC 3.6.1.67), encoded by WP_091958299.1 or WP_091960914.1 or WP_091961853.1 or WP_091962452.1 or WP_091964272.1.
- Dihydroneopterin monophosphate + H2O => Dihydroneopterin + Phosphate in the cytosol. Dihydroneopterin monophosphate dephosphorylase (EC 3.6.1.-), encoded by WP_091958299.1 or WP_091961853.1 or WP_091962452.1 or WP_091964272.1.
- Dihydroneopterin <=> 6-hydroxymethyl dihydropterin + Glycolaldehyde in the cytosol. Dihydroneopterin aldolase reversible (EC 4.1.2.25), encoded by WP_091961739.1.
- 6-hydroxymethyl dihydropterin + ATP => 6-hydroxymethyl-dihydropterin pyrophosphate + AMP + H+ in the cytosol. 6-hydroxymethyl-dihydropterin pyrophosphokinase (EC 2.7.6.3), encoded by WP_091961741.1 or WP_091963813.1.
- GTP + 3 H2O => 2,5-Diamino-6-(ribosylamino)-4-(3H)-pyrimidinone 5'-phosphate + Formate + 2 H+ + Diphosphate in the cytosol. GTP cyclohydrolase II (25drapp) (EC 3.5.4.25), encoded by WP_091963723.1.
- 2,5-Diamino-6-(ribosylamino)-4-(3H)-pyrimidinone 5'-phosphate + H+ + H2O => 5-Amino-6-(5'-phosphoribosylamino)uracil + Ammonium in the cytosol. Diaminohydroxyphosphoribosylaminopryrimidine deaminase (25drapp) (EC 3.5.4.26), encoded by WP_091962382.1.
- 5-Amino-6-(5'-phosphoribosylamino)uracil + H+ + NADPH => 5-Amino-6-(5'-phosphoribitylamino)uracil + NADP+ in the cytosol. 5-amino-6-(5-phosphoribosylamino)uracil reductase (EC 1.1.1.193), encoded by WP_091962382.1.
- 5-Amino-6-(5'-phosphoribitylamino)uracil + H2O => 4-(1-D-Ribitylamino)-5-aminouracil + Phosphate in the cytosol. Pyrimidine phosphatase (EC 3.1.3.-), no gene assigned.
- ATP + GTP => AMP + Guanosine 3'-diphosphate 5'-triphosphate + H+ in the cytosol. GTP diphosphokinase (EC 2.7.6.5), encoded by WP_091959451.1 or WP_091961389.1.
- Guanosine 3'-diphosphate 5'-triphosphate + H2O => H+ + Phosphate + Guanosine 3',5'-bis(diphosphate) in the cytosol. Guanosine-5'-triphosphate,3'-diphosphate diphosphatase (EC 3.6.1.40), encoded by WP_091962311.1.
- H2O + Guanosine 3',5'-bis(diphosphate) => GDP + Diphosphate in the cytosol. Guanosine-3',5'-bis(diphosphate) 3'-diphosphatase (EC 3.1.7.2), encoded by WP_091963714.1.
- 4-Amino-5-hydroxymethyl-2-methylpyrimidine + ATP => 4-Amino-2-methyl-5-phosphomethylpyrimidine + ADP + H+ in the cytosol. Hydroxymethylpyrimidine kinase (ATP) (EC 2.7.1.49), encoded by WP_091963844.1.
- H+ + 1-hydroxy-2-methyl-2-(E)-butenyl 4-diphosphate + NADH => H2O + Isopentenyl diphosphate + NAD+ in the cytosol. 1-hydroxy-2-methyl-2-(E)-butenyl 4-diphosphate reductase (ipdp) (EC 1.17.1.2), encoded by WP_091959757.1 or WP_091962981.1.
- H+ + Octanoyl-ACP (n-C8:0ACP) => Acyl carrier protein + Octanoate (protein bound) in the cytosol. Lipoyl(octanoyl) transferase, encoded by WP_091960709.1.
- [4Fe-4S] iron-sulfur cluster + 2 S-Adenosyl-L-methionine + H+ + NAD+ + Octanoate (protein bound) => [2Fe-2S] iron-sulfur cluster + 2 5'-Deoxyadenosine + 2 Fe2+ + Lipoate (protein bound) + 2 L-Methionine + NADH in the cytosol. Lipoate synthase, encoded by WP_091960712.1.
- [2Fe-2S] iron-sulfur cluster + S-Adenosyl-L-methionine + Dethiobiotin => [2Fe-1S] desulfurated iron-sulfur cluster + Biotin + 5'-Deoxyadenosine + H+ + L-Methionine in the cytosol. Biotin synthase, encoded by WP_091957853.1.
- [2Fe-1S] desulfurated iron-sulfur cluster + ATP + H2O + SufBCD scaffold complex + SufSE with bound sulfur => ADP + 5 H+ + Phosphate + SufBCD with bound [2Fe-2S] cluster + SufSE sulfur acceptor complex in the cytosol. SUF [2Fe-2S] regeneration, encoded by WP_091959912.1 and WP_091962593.1 and WP_091962596.1 and WP_091962598.1 and WP_091962601.1.
- ATP + FADH2 + 2 Fe2+ + H2O + SufBCD with bound [2Fe-2S] cluster + 2 SufSE with bound sulfur => ADP + FAD + 7 H+ + Phosphate + SufBCD with two bound [2Fe-2S] clusters + 2 SufSE sulfur acceptor complex in the cytosol. SUF [2Fe-2S] Synthesis II, no gene assigned.
- FADH2 + 2 H+ + SufBCD with two bound [2Fe-2S] clusters => FAD + SufBCD with bound [4Fe-4S] cluster in the cytosol. SUF [4Fe-4S] Reduction, encoded by WP_091962596.1 and WP_091962598.1 and WP_091962601.1.
- 4 H+ + SufBCD with bound [4Fe-4S] cluster => [4Fe-4S] iron-sulfur cluster + SufBCD scaffold complex in the cytosol. SUF [4Fe-4S] Transfer, no gene assigned.
- 2 [4Fe-4S] iron-sulfur cluster + 2 H+ + Hydrogen peroxide => 2 [3Fe-4S] damaged iron-sulfur cluster + 2 Fe3+ + 2 H2O in the cytosol. Iron-sulfur cluster damage (peroxide, spontaneous), spontaneous (no gene).
- [3Fe-4S] damaged iron-sulfur cluster + Fe2+ => [4Fe-4S] iron-sulfur cluster in the cytosol. Iron-sulfur cluster repair, encoded by WP_091962849.1.
- 2 [4Fe-4S] iron-sulfur cluster + 2 H+ + 2 Nitric oxide => 2 [3Fe-4S] damaged iron-sulfur cluster + 2 Fe3+ + H2O + Nitrous oxide in the cytosol. Iron-sulfur cluster damage (nitrous oxide, spontaneous), spontaneous (no gene).
- FADH2 + 2 Fe3+ => FAD + 2 Fe2+ + 2 H+ in the cytosol. Fe(III) reduction, encoded by WP_091962299.1.
- L-Cysteine + SufSE sulfur acceptor complex => L-Alanine + SufSE with bound sulfur in the cytosol. SUF Cysteine desulfuration, encoded by WP_091959912.1 and WP_091962593.1.
- 3-Methyl-2-oxobutanoate + H2O + 5,10-Methylenetetrahydrofolate => 2-Dehydropantoate + 5,6,7,8-Tetrahydrofolate in the cytosol. 3-methyl-2-oxobutanoate hydroxymethyltransferase (EC 2.1.2.11), encoded by WP_091963931.1.
- 2-Dehydropantoate + H+ + NADPH => NADP+ + (R)-Pantoate in the cytosol. 2-dehydropantoate 2-reductase (EC 1.1.1.169), encoded by WP_091960655.1.
- H2O + NAD+ => AMP + 2 H+ + NMN in the cytosol. NAD diphosphatase (EC 3.6.1.9), encoded by WP_091958814.1 or WP_091961990.1.
- ATP + H+ + NMN => NAD+ + Diphosphate in the cytosol. Nicotinamide-nucleotide adenylyltransferase (EC 2.7.7.18), encoded by WP_091960687.1.
- ATP + NAD+ => ADP + H+ + NADP+ in the cytosol. NAD kinase (EC 2.7.1.23), encoded by WP_091961799.1.
- ATP + Deamino-NAD+ + Ammonium => AMP + H+ + NAD+ + Diphosphate in the cytosol. NAD synthase (nh3) (EC 6.3.1.5), encoded by WP_091965127.1.
- ATP + Pyridoxal => ADP + H+ + Pyridoxal 5'-phosphate in the cytosol. Pyridoxal kinase (EC 2.7.1.35), no gene assigned.
- ATP + N Ribosylnicotinamide C11H15N2O5 => ADP + H+ + NMN in the cytosol. Ribosylnicotinamide kinase (EC 2.7.1.22), encoded by WP_091958271.1.
- ATP + Thiamin => ADP + H+ + Thiamin monophosphate in the cytosol. Thiamine kinase (EC 2.7.1.89), encoded by WP_091957530.1.
- S-Adenosyl-L-methionine + NADPH + L-Tyrosine => P-Cresol + 5'-Deoxyadenosine + Dehydroglycine + H+ + L-Methionine + NADP+ in the cytosol. Tyrosine lyase (EC 4.1.99.19), encoded by WP_091963657.1.

Genes: WP_091960941.1, WP_091962626.1, WP_091959703.1, WP_091959706.1, WP_091960312.1, WP_091961383.1, WP_091962388.1, WP_091960021.1, WP_091959187.1, WP_091965135.1, WP_091962382.1, WP_091963808.1, WP_091960625.1, WP_091963074.1, WP_091965151.1, WP_091965077.1, WP_091965147.1, WP_091965149.1, WP_091957853.1, WP_091960714.1, WP_091962864.1, WP_091964516.1, WP_091961862.1, WP_091963862.1, WP_091962378.1, WP_091962296.1, WP_091964250.1, WP_091964670.1, WP_091958882.1, WP_091959509.1, WP_091961739.1, WP_091963776.1, WP_091964943.1, WP_091959757.1, WP_091958299.1, WP_091961853.1, WP_091962452.1, WP_091964272.1, WP_091960914.1, WP_091960918.1, WP_091960655.1, WP_091964563.1, WP_091964946.1, WP_091962907.1, WP_091963213.1, WP_091962299.1, WP_091960196.1, WP_091962849.1, WP_091962972.1, WP_091961815.1, WP_091963839.1, WP_091961812.1, WP_091960722.1, WP_091958206.1, WP_091963828.1, WP_091959416.1, WP_091963578.1, WP_091958053.1, WP_091963723.1, WP_091962311.1, WP_091959451.1, WP_091961389.1, WP_091962866.1, WP_091964322.1, WP_091963448.1, WP_091963844.1, WP_091961741.1, WP_091963813.1, WP_091964447.1, WP_091962981.1, WP_091960709.1, WP_091960712.1, WP_091963962.1, WP_091963931.1, WP_091963071.1, WP_091960735.1, WP_091958814.1, WP_091961990.1, WP_091961799.1, WP_091965127.1, WP_091960687.1, WP_091961935.1, WP_091962929.1, WP_091957540.1, WP_091962302.1, WP_091961300.1, WP_091963810.1, WP_091959397.1, WP_091964223.1, WP_091960649.1, WP_091961759.1, WP_091957750.1, WP_091964835.1, WP_091961303.1, WP_091962174.1, WP_091963714.1, WP_091960728.1, WP_091963847.1, WP_091964381.1, WP_091964317.1, WP_091961473.1, WP_091962755.1, WP_091958271.1, WP_091959912.1, WP_091962593.1, WP_091962596.1, WP_091962598.1, WP_091962601.1, WP_091961119.1, WP_091961144.1, WP_091962372.1, WP_091965131.1, WP_091957530.1, WP_091963842.1, WP_091963657.1, WP_091964096.1, WP_091963443.1, WP_091963446.1, WP_091963920.1